A KEGG organism pathway
Organism: Dasypus novemcinctus (nine-banded armadillo) (Eukaryotes > Animals > Mammals > other Eutheria)
Derived from the reference map by orthology, which does not show that the pathway is active here.

## Reaction sequence 1
(1) Dolichyl phosphate D-mannose + [Protein]-L-serine => (Man)1 (Ser/Thr)1. Dolichyl phosphate D-mannose + [Protein]-L-serine <=> Dolichyl phosphate + G13027 (R07620, EC 2.4.1.109). Catalysed by dolichyl-phosphate-mannose-protein mannosyltransferase: POMT2 (101425016), POMT1 (101434809).
(2) (Man)1 (Ser/Thr)1 => (GlcNAc)1 (Man)1 (Ser/Thr)1. UDP-N-acetyl-D-glucosamine + G13027 <=> UDP + G13087 (R11407, EC 2.4.1.312). Catalysed by protein O-mannose beta-1,4-N-acetylglucosaminyltransferase: POMGNT2 (101445343).
(3) (GlcNAc)1 (Man)1 (Ser/Thr)1 => O-mannose core M3. G13087 + UDP-N-acetyl-D-galactosamine <=> O-mannose core M3 + UDP (R12292, EC 2.4.1.313). Catalysed by beta-1,3-N-acetylgalactosaminyltransferase 2: B3GALNT2 (101426827).
(4) O-mannose core M3 => Phospho-core M3. O-mannose core M3 + ATP <=> Phospho-core M3 + ADP (R12293, EC 2.7.1.183). Catalysed by glycoprotein-mannosyl O6-kinase: POMK (101440148).
(5) New starting compound: CTP + D-Ribitol 5-phosphate => CDP-ribitol. CTP + D-Ribitol 5-phosphate <=> Diphosphate + CDP-ribitol (R02921, EC 2.7.7.40). Catalysed by D-ribitol-5-phosphate cytidylyltransferase: CRPPA (101447485).
(6) CDP-ribitol + Phospho-core M3 => (GalNAc)1 (GlcNAc)1 (Man)1 (Rib-ol)1 (P)2 (Ser/Thr)1. Phospho-core M3 + CDP-ribitol <=> G13093 + CMP (R12294, EC 2.7.8.-). Catalysed by fukutin: FKTN (101422142).
(7) (GalNAc)1 (GlcNAc)1 (Man)1 (Rib-ol)1 (P)2 (Ser/Thr)1 => (GalNAc)1 (GlcNAc)1 (Man)1 (Rib-ol)2 (P)3 (Ser/Thr)1. G13093 + CDP-ribitol <=> G13094 + CMP (R12295, EC 2.7.8.-). Catalysed by fukutin-related protein: FKRP (101416562).
(8) (GalNAc)1 (GlcNAc)1 (Man)1 (Rib-ol)2 (P)3 (Ser/Thr)1 => (GalNAc)1 (GlcNAc)1 (Man)1 (Rib-ol)2 (Xyl)1 (P)3 (Ser/Thr)1. UDP-D-xylose + G13094 <=> UDP + G13095 (R12244, EC 2.4.2.61). Catalysed by alpha-dystroglycan beta1,4-xylosyltransferase: RXYLT1 (101424956).
(9) (GalNAc)1 (GlcNAc)1 (Man)1 (Rib-ol)2 (Xyl)1 (P)3 (Ser/Thr)1 => (GalNAc)1 (GlcA)1 (GlcNAc)1 (Man)1 (Rib-ol)2 (Xyl)1 (P)3 (Ser/Thr)1. G13095 + UDP-D-glucuronate <=> G13096 + UDP (R12296, EC 2.4.1.-). Catalysed by beta-1,4-glucuronyltransferase 1: B4GAT1 (101443586).
(10) (GalNAc)1 (GlcA)1 (GlcNAc)1 (Man)1 (Rib-ol)2 (Xyl)1 (P)3 (Ser/Thr)1 => (GalNAc)1 (GlcA)1 (GlcNAc)1 (Man)1 (Rib-ol)2 (Xyl)2 (P)3 (Ser/Thr)1. G13096 + UDP-D-xylose <=> G13097 + UDP (R12297, EC 2.4.2.-). Catalysed by glycosyltransferase-like protein LARGE: LARGE2 (101410872), LARGE1 (101420086).
(11) (GalNAc)1 (GlcA)1 (GlcNAc)1 (Man)1 (Rib-ol)2 (Xyl)2 (P)3 (Ser/Thr)1 => (GalNAc)1 (GlcA)2 (GlcNAc)1 (Man)1 (Rib-ol)2 (Xyl)2 (P)3 (Ser/Thr)1. G13097 + UDP-D-glucuronate <=> G13098 + UDP (R12298, EC 2.4.1.-). Catalysed by glycosyltransferase-like protein LARGE: LARGE2, LARGE1.

## Further reactions
  (Man)1 (Ser/Thr)1 => (GlcNAc)1 (Man)1 (Ser/Thr)1. UDP-N-acetyl-D-glucosamine + G13027 <=> UDP + G13026 (R07619, EC 2.4.1.-). Catalysed by beta-1,2-N-acetylglucosaminyltransferase: POMGNT1 (101421541).
  (GlcNAc)1 (Man)1 (Ser/Thr)1 => (GlcNAc)2 (Man)1 (Ser/Thr)1. UDP-N-acetyl-D-glucosamine + G13026 <=> UDP + G13028 (R07621, EC 2.4.1.-). Catalysed by mannosyl alpha-1,6-glycoprotein beta-1,6-N-acetyl-glucosaminyltransferase, isozyme B: MGAT5B (101443886).

## Other genes on the map
  B3GAT1 (101421757): galactosylgalactosylxylosylprotein 3-beta-glucuronosyltransferase 1 [K00735; EC 2.4.1.135]
  ST3GAL3 (101436762): N-acetyllactosaminide alpha-2,3-sialyltransferase (sialyltransferase 6) [K00781; EC 2.4.3.6]
  FUT9 (101443516): 4-galactosyl-N-acetylglucosaminide 3-alpha-L-fucosyltransferase [K03663; EC 2.4.1.152]
  FUT4 (101444000): galactoside alpha-1,3-fucosyltransferase 4 [K07632; EC 2.4.1.-]
  B4GALT1 (101415414): beta-1,4-galactosyltransferase 1 [K07966; EC 2.4.1.22, 2.4.1.90, 2.4.1.38, 2.4.1.-]
  B4GALT2 (101435513): beta-1,4-galactosyltransferase 2 [K07967; EC 2.4.1.22, 2.4.1.90, 2.4.1.38, 2.4.1.-]
  B4GALT3 (101415747): beta-1,4-galactosyltransferase 3 [K07968; EC 2.4.1.90, 2.4.1.38, 2.4.1.-]
  CHST10 (101415661): carbohydrate 3-sulfotransferase 10 [K09674; EC 2.8.2.-]
  B3GAT2 (101437469): galactosylgalactosylxylosylprotein 3-beta-glucuronosyltransferase 2 [K10157; EC 2.4.1.135]

Name of this pathway: Mannose type O-glycan biosynthesis - Dasypus novemcinctus (nine-banded armadillo)
KEGG pathway dnm00515
Class: Metabolism > Glycan biosynthesis and metabolism

Biosynthesis of mammalian O-mannosyl glycans is initiated by the transfer of mannose from mannose-P-Dol to serine or threonine residue, followed by extensions with N-acetylglucosamine (GlcNAc) and galactose (Gal) to generate core M1, M2 and M3 glycans. Core M1 and M2 glycans can then be further attached by fucose residues, sialic acid terminals and sulfatded glucuroinc acid terminals. Core M3 glycan is involved in the synthesis of alpha-dystroglycan, a heavily glycosylated protein found in muscle and brain tissues. Core M3 glycan contains a tandem repeat of ribitol 5-phosphate (Rbo5P) and -alpha3-GlcA-beta3-Xyl- repeating structures. Defects of genes encoding core glycans and modified core M3 glycans are associated with various congenital diseases, such as muscular dystrophies caused by reduced O-mannosylation of alpha-dystroglycan in skeletal muscles.

## Modules complete in this genome
  O-glycan biosynthesis, mannose type (core M3) (M00872)
